Organism: Capsella rubella
Source: PlantRegMap
Method: promoter motif matches that lie in conserved elements or pass the FunTFBS conservation filter

Targets with a functional binding site (FunTFBS) (2):
Carubv10004739m.g Carubv10013391m.g

Targets with a motif in a conserved element (32):
Carubv10002480m.g Carubv10006925m.g Carubv10007121m.g Carubv10007208m.g Carubv10007400m.g Carubv10007769m.g Carubv10008312m.g Carubv10009677m.g Carubv10010886m.g Carubv10011102m.g Carubv10011320m.g Carubv10011574m.g Carubv10011766m.g Carubv10012247m.g Carubv10012688m.g Carubv10014025m.g Carubv10014320m.g Carubv10014704m.g Carubv10014873m.g Carubv10015331m.g Carubv10015398m.g Carubv10015832m.g Carubv10015969m.g Carubv10016269m.g Carubv10016808m.g
Carubv10016858m.g Carubv10017594m.g Carubv10017894m.g Carubv10021395m.g Carubv10021981m.g Carubv10022225m.g Carubv10026433m.g

Regulon: Carubv10018465m.g targets
